Organism: Alkalibaculum sporogenes. Proteins placed by automatic annotation (unreviewed entries).

Sub-pathway: XMP from IMP
Step 1 of 1: IMP dehydrogenase (EC 1.1.1.205). Genes: guaB (GC105_03750, A0A6A7K6B3)
  IMP + NAD(+) + H2O = XMP + NADH + H(+) [RHEA:11708]

Pathway: XMP biosynthesis via de novo pathway (purine metabolism) in Alkalibaculum sporogenes.
